Pathway: Integrated stress response (ISR) signaling pathway - Clostridioides difficile 630
KEGG pathway pdc04156
Organism: Clostridioides difficile 630 (Prokaryotes > Bacteria > Clostridia > Clostridioides)
Projected from a reference pathway through KEGG orthologs, so not all of it need apply to this organism.
Class: Cellular Processes > Cell growth and death

[Genes]
  htpG (CDIF630_00397): heat shock protein HtpG [K04079]
  CDIF630_00016: tRNA-Met [K14230]
  CDIF630_00040: tRNA-Met [K14230]
  CDIF630_00052: tRNA-Met [K14230]
  CDIF630_00053: tRNA-Met [K14230]
  CDIF630_00060: tRNA-Met [K14230]
  CDIF630_00074: tRNA-Met [K14230]
  CDIF630_00075: tRNA-Met [K14230]
  CDIF630_00198: tRNA-Met [K14230]
  CDIF630_00211: tRNA-Met [K14230]
  CDIF630_00218: tRNA-Met [K14230]
  dnaK (CDIF630_02707): chaperone protein DnaK [K04043]
  groL (CDIF630_00315): 60 kDa chaperonin [K04077; EC 5.6.1.7]
